# Lactiplantibacillus plantarum SRCM103418

Carbohydrate-active enzymes of this genome, by CAZy family (locus or protein name [GenBank protein]).
Taxonomy ID: 1590
Lineage: cellular organisms; Bacteria; Bacillati; Bacillota; Bacilli; Lactobacillales; Lactobacillaceae; Lactiplantibacillus
Glycoside Hydrolases (GH) in 48 proteins; GlycosylTransferases (GT) in 30 proteins; Carbohydrate Esterases (CE) in 1 proteins; Auxiliary Activitys (AA) in 1 proteins; Carbohydrate-Binding Modules (CBM) in 13 proteins

GH1
  EQK26_02895 [QAS26059.1]
  EQK26_00865 [QAS25692.1]
  EQK26_00880 [QAS25695.1]
  EQK26_00860 [QAS25691.1]
  EQK26_02350 [QAS25961.1]
  EQK26_03840 [QAS26237.1]
  EQK26_03835 [QAS26236.1]
  EQK26_09810 [QAS27324.1]
  EQK26_11785 [QAS27660.1]
  EQK26_13630 [QAS27989.1]
GH2
  EQK26_00990 [QAS25715.1]
GH13
  EQK26_00110 [QAS25555.1]
  EQK26_01985 [QAS25894.1]
  EQK26_14655 [QAS28177.1]
  EQK26_14710 [QAS28187.1]
  EQK26_14385 (TreC) [QAS28125.1]
  EQK26_15930 (fragment) [QAS28453.1]
  EQK26_14640 [QAS28174.1]
  EQK26_14735 [QAS28192.1]
GH25
  EQK26_02570 [QAS26000.1]
  EQK26_05330 [QAS26511.1]
  EQK26_08380 [QAS27051.1]
  EQK26_03680 [QAS26210.1]
  EQK26_10650 [QAS27460.1]
GH25+CBM50
  EQK26_07115 [QAS26814.1]
GH31
  EQK26_00830 [QAS25685.1]
GH32
  EQK26_14665 [QAS28179.1]
GH36
  EQK26_00980 [QAS25713.1]
  EQK26_14675 [QAS28181.1]
GH42
  EQK26_01055 [QAS25726.1]
GH65
  EQK26_00845 [QAS25688.1]
  EQK26_00125 [QAS25558.1]
  EQK26_08535 [QAS27079.1]
  EQK26_14700 [QAS28185.1]
GH73
  EQK26_04380 [QAS26342.1]
  EQK26_10735 [QAS27477.1]
GH78
  EQK26_01045 [QAS25724.1]
  EQK26_01035 [QAS28268.1]
GH85+CBM32
  EQK26_14695 [QAS28184.1]
GH170
  EQK26_03885 [QAS26246.1]
  EQK26_00885 [QAS25696.1]
GHnc
  EQK26_05285 [QAS26503.1]
  EQK26_07075 [QAS26808.1]
GT2
  EQK26_04110 [QAS26289.1]
  EQK26_09420 [QAS27250.1]
  EQK26_09700 [QAS27304.1]
  EQK26_06575 [QAS26721.1]
  EQK26_07160 [QAS26822.1]
  EQK26_03815 [QAS26232.1]
  EQK26_08395 [QAS27054.1]
  EQK26_06765 [QAS26754.1]
  EQK26_08120 [QAS27003.1]
GT4
  EQK26_10360 [QAS27404.1]
  EQK26_10160 [QAS27382.1]
  EQK26_10165 [QAS27383.1]
  EQK26_06755 [QAS26752.1]
  EQK26_03550 [QAS26186.1]
  EQK26_10195 [QAS28316.1]
  EQK26_06750 [QAS26751.1]
  EQK26_14355 [QAS28119.1]
  EQK26_04955 [QAS26448.1]
  EQK26_03545 [QAS26185.1]
  EQK26_10365 [QAS27405.1]
  EQK26_04340 [QAS26334.1]
GT5
  EQK26_00100 (GlgA) [QAS25553.1]
GT26
  EQK26_13085 [QAS27895.1]
GT28
  EQK26_06350 (MurG) [QAS26679.1]
GT35
  EQK26_00105 (GlgP) [QAS25554.1]
GT51
  EQK26_08435 [QAS27061.1]
  EQK26_09765 [QAS27316.1]
GT119
  EQK26_06585 [QAS26723.1]
  EQK26_05540 [QAS26550.1]
  EQK26_07135 [QAS26817.1]
CE9
  EQK26_13095 (NagA) [QAS27896.1]
AA10
  EQK26_08670 [QAS27106.1]
CBM34+GH13
  EQK26_03930 [QAS26253.1]
CBM48+GH13
  EQK26_00085 (GlgB) [QAS25550.1]
CBM50
  EQK26_01255 [QAS25762.1]
  EQK26_14195 [QAS28088.1]
  EQK26_03535 [QAS26183.1]
  EQK26_07885 [QAS26958.1]
  EQK26_03540 [QAS26184.1]
CBM50+CBM50
  EQK26_06475 [QAS26703.1]
CBM50+GHnc
  EQK26_02875 [QAS26055.1]
  EQK26_02880 [QAS26056.1]
  EQK26_14200 [QAS28089.1]